One subsystem of 16bestgem Fistulifera solaris, a genome-scale metabolic model of Fistulifera solaris: 3 reactions and 17 genes.

1. dihydrofolate reductase / thymidylate synthase
   a 7,8-dihydrofolate + NADPH + H+ → a tetrahydrofolate + NADP+  (cytosol)
   Genes: (FisN_35Hh009 and FisN_35Lh009) or (FisN_6Hh223 and FisN_6Lh223) or (FisN_12Hh144 and FisN_12Lh144) or (FisN_4Hu045) or (FisN_7Hh053 and FisN_7Lh053)

2. 2-amino-4-hydroxy-6- hydroxymethyldihydropteridine diphosphokinase / dihydropteroate synthase
   (7,8-dihydropterin-6-yl)methyl diphosphate + 4-aminobenzoate → 7,8-dihydropteroate + diphosphate  (cytosol)
   Genes: FisN_31Lh092 and FisN_31Hh092

3. dihydrofolate synthase / folylpolyglutamate synthase
   L-glutamate + 7,8-dihydropteroate + ATP → H+ + 7,8-dihydrofolate monoglutamate + phosphate + ADP  (cytosol)
   Genes: (FisN_25Hh198 and FisN_25Lh198) or (FisN_7Lh140 and FisN_7Hh140) or (FisN_14Hh024) or (FisN_14Lh024)

Subsystem: tetrahydrofolate biosynthesis